# Cell wall organisation > cutin and suberin > cuticular lipid formation > acyl-reduction pathway > wax ester synthase and diacylglycerol acyltransferase

Organism: Daucus carota
Source: MapMan bin assignment (PLAZA 5.0)

Genes assigned to this bin (5):
- DCAR_020318
- DCAR_010604
- DCAR_014891
- DCAR_014890
- DCAR_010603

Identifier: 21.9.1.6.2
Parent bin: Cell wall organisation > cutin and suberin > cuticular lipid formation > acyl-reduction pathway
